Inositol phosphate metabolism in Bacillus megaterium WSH 002
Subsystem of AGORA2 Bacillus megaterium WSH 002, a genome-scale metabolic model of Bacillus megaterium WSH 002, version 2.01. It holds 9 reactions and 6 genes.

1. Myo-Inositol 1-Phosphatase (MI1PP), EC 3.1.3.25
   Water + 1D-myo-inositol 1-phosphate(2-) → myo-inositol + hydrogenphosphate  (cytosol)
   Genes: BMWSH_RS18430

2. inositol 2 dehydrogenase (INS2D), EC 1.1.1.18
   myo-inositol + Nicotinamide adenine dinucleotide → 2-Inosose + proton + Nicotinamide adenine dinucleotide - reduced  (cytosol)
   Genes: BMWSH_RS14930

3. 2-Inosose dehydratase (2INSD), EC 4.2.1.44
   2-Inosose → D-2,3-Diketo 4-deoxy-epi-inositol + Water  (cytosol)
   Genes: BMWSH_RS20460

4. D-2,3-Diketo 4-deoxy-epi-inositol dehydratase (DKDID), EC 3.7.1
   D-2,3-Diketo 4-deoxy-epi-inositol + Water → 2-deoxy-5-keto-D-gluconic acid + proton  (cytosol)
   Genes: BMWSH_RS22645

5. 5-deoxy-glucuronate isomerase (EC 5.3.1.-) (5DGCLURI), EC 5.3.1.30
   5-Deoxy glucuronic acid ⇌ 2-deoxy-5-keto-D-gluconic acid  (cytosol)
   Genes: BMWSH_RS22630

6. 2-Deoxy-5-Keto-D-gluconate kinase (D5KGK), EC 2.7.1.92
   ATP + 2-deoxy-5-keto-D-gluconic acid → ADP + 6-phosphonato-5-dehydro-2-deoxy-D-gluconate(3-) + proton  (cytosol)
   Genes: BMWSH_RS22655 and BMWSH_RS22630

7. D-2,3-Dikety 4-deoxy-epi-inisitol dehydratase (DKDID2), EC 3.7.1.22
   D-2,3-Diketo 4-deoxy-epi-inositol + Water → 5-Deoxy glucuronic acid + proton  (cytosol)
   Genes: BMWSH_RS22645

8. Myo-Inositol 3-Phosphatase (MI3PP), EC 3.1.3.25
   Water + 1D-myo-inositol 3-phosphate(2-) → myo-inositol + hydrogenphosphate  (cytosol)
   Genes: BMWSH_RS18430

9. Myo-Inositol 4-Phosphatase (MI4PP), EC 3.1.3.25
   Water + 1D-myo-inositol 4-phosphate(2-) → myo-inositol + hydrogenphosphate  (cytosol)
   Genes: BMWSH_RS18430

Genes: BMWSH_RS20460, BMWSH_RS22630, BMWSH_RS22655, BMWSH_RS22645, BMWSH_RS14930, BMWSH_RS18430